A KEGG organism pathway
Organism: Exiguobacterium profundum (Prokaryotes > Bacteria > Bacilli > Exiguobacterium)
Genes are placed on KEGG's reference pathway by orthology. The organism may not use every step.

Reactions
* L-Tyrosine <=> 3-(4-Hydroxyphenyl)pyruvate. L-Tyrosine + 2-Oxoglutarate <=> 3-(4-Hydroxyphenyl)pyruvate + L-Glutamate (R00734, EC 2.6.1.1, 2.6.1.9). Catalysed by aspartate aminotransferase: OE059_08525; histidinol-phosphate aminotransferase: OE059_08320, OE059_08360.
* Succinate semialdehyde => Succinate. Succinate semialdehyde + NAD+ + H2O <=> Succinate + NADH + H+ (R00713, EC 1.2.1.16). Catalysed by succinate-semialdehyde dehydrogenase / glutarate-semialdehyde dehydrogenase: OE059_01525.
* Succinate semialdehyde => Succinate. Succinate semialdehyde + NADP+ + H2O <=> Succinate + NADPH + H+ (R00714, EC 1.2.1.16, 1.2.1.79). Catalysed by succinate-semialdehyde dehydrogenase / glutarate-semialdehyde dehydrogenase: OE059_01525.
* 3,4-Dihydroxyphenylethyleneglycol <=> 3,4-Dihydroxymandelaldehyde. 3,4-Dihydroxyphenylethyleneglycol + NAD+ <=> 3,4-Dihydroxymandelaldehyde + NADH + H+ (R04880, EC 1.1.1.1). Catalysed by S-(hydroxymethyl)glutathione dehydrogenase / alcohol dehydrogenase: OE059_10795; acetaldehyde dehydrogenase / alcohol dehydrogenase: adhE (OE059_08020).

Name of this pathway: Tyrosine metabolism - Exiguobacterium profundum
KEGG pathway epf00350
Class: Metabolism > Amino acid metabolism
